MapMan bin: Cell wall organisation > hemicellulose > arabinogalactan > biosynthesis > beta-1,6-galactosyltransferase
Species: Setaria italica
Database: MapMan bin assignment (PLAZA 5.0)
Identifier: 21.2.5.1.2
Parent bin: Cell wall organisation > hemicellulose > arabinogalactan > biosynthesis

Genes assigned to this bin (4):
- Seita.8G033500
- Seita.8G033700
- Seita.5G388900
- Seita.7G159600
